Pathway: RNA degradation - Secondary endosymbiont of Ctenarytaina eucalypti
KEGG pathway sect03018
Organism: Secondary endosymbiont of Ctenarytaina eucalypti (Prokaryotes > Bacteria > Enterobacteria > unclassified aphid symbionts)
The steps and any description are KEGG's general ones. This genome's genes are matched to them by orthology.
Class: Genetic Information Processing > Folding, sorting and degradation

Genes
* A359_01940: NTP pyrophosphohydrolase [K08311; EC 3.6.1.-]
* A359_07890: ribonuclease, Rne/Rng family [K08300; EC 3.1.26.12]
* A359_01540: phosphopyruvate hydratase [K01689; EC 4.2.1.11]
* A359_05180: polyribonucleotide nucleotidyltransferase [K00962; EC 2.7.7.8]
* A359_00900: DNA/RNA helicase, superfamily II [K11927; EC 5.6.2.7]
* A359_04850: ribonuclease R [K12573; EC 3.1.13.1]
* A359_05190: DNA/RNA helicase, superfamily II [K05592; EC 5.6.2.7]
* A359_00660: transcription termination factor Rho [K03628]
* A359_09560: 6-phosphofructokinase [K00850; EC 2.7.1.11]
* A359_05380: chaperone protein DnaK [K04043]
* A359_06090: chaperonin GroL [K04077; EC 5.6.1.7]
* A359_04800: RNA chaperone Hfq [K03666]
* A359_07840: polyphosphate kinase 1 [K00937; EC 2.7.4.1]
* A359_02910: poly(A) polymerase [K00970; EC 2.7.7.19]
